Butanoate metabolism in Segniliparus rugosus ATCC BAA 974
Subsystem of EMBL GEMs Segniliparus rugosus ATCC BAA 974, a genome-scale metabolic model of Segniliparus rugosus ATCC BAA 974. It holds 3 reactions and 3 genes.
The model file names no subsystems; reactions are grouped by the subsystem or pathway that their identifiers have in BiGG, VMH, KEGG or MetaCyc, so a group may be only a fragment of its pathway.

1. Acetoin dehydrogenase, EC 1.1.1.303
   NAD+ + R Acetoin -> H+ + NADH + Diacetyl  (cytosol)
   Genes: WP_007468410.1

2. Acetoin dehydrogenase
   NADP+ + R Acetoin -> H+ + NADPH + Diacetyl  (cytosol)
   Genes: WP_007468410.1

3. HCO3 equilibration reaction, EC 4.2.1.1
   CO2 + H2O <-> H+ + Bicarbonate  (cytosol)
   Genes: WP_021029824.1 or WP_021030732.1 (can also be spontaneous)

Genes: WP_007468410.1, WP_021029824.1, WP_021030732.1